A KEGG organism pathway
Organism: Sus scrofa (pig) (Eukaryotes > Animals > Mammals > Artiodactyla)
Genes are placed on KEGG's reference pathway by orthology. The organism may not use every step.

[Interactions and regulation (reference wiring, genes placed by orthology)]
  Saccharin sodium anhydrous/Acesulfame potassium (NF)/Cyclamate activates the complex of TAS1R3 + TAS1R2.
  The complex of TAS1R3 + TAS1R2 activates GNAT3/GNB3/GNG13.
  GNAT3/GNB3/GNG13 activates PLCB1 group (PLCB1, PLCB2, PLCB4, PLCB3) and PDE1A/PDE1B/PDE1C.
  PLCB1 group activates D-myo-Inositol 1,4,5-trisphosphate.
  D-myo-Inositol 1,4,5-trisphosphate activates ITPR3.
  Sucrose/D-Fructose/D-Glucose activates the complex of TAS1R3 + TAS1R2.
  D-Phenylalanine/D-Alanine/D-Serine activates the complex of TAS1R3 + TAS1R2.
  ADCY4/ADCY6/ADCY8 activates 3',5'-Cyclic AMP.
  3',5'-Cyclic AMP activates PRKACB/PRKACA.
  TAS1R2 binds TAS1R3.
  Calcium cation activates TRPM5.
  GMP activates GRM1/GRM4 and the complex of TAS1R1 + TAS1R3.
  The complex of TAS1R1 + TAS1R3 activates GNAT3/GNB3/GNG13.
  IMP activates GRM1/GRM4 and the complex of TAS1R1 + TAS1R3.
  L-Glutamate activates GRM1/GRM4 and the complex of TAS1R1 + TAS1R3.
  TAS1R1 binds TAS1R3.
  Acetylcholine activates CHRM3.
  ATP activates P2RX2, P2RX3, P2RY1 and P2RY4.
  Hydrochloric acid activates PKD2L1.
  Citrate activates PKD2L1.
  (S)-Malate activates PKD2L1.
  4-Aminobutanoate activates GABBR1/GABBR2 and GABRA1 group (GABRA1, GABRA6, GABRA3, GABRA5, GABRA2, GABRA4).
  Serotonin activates HTR1A group (HTR1A, HTR1E, HTR1F, HTR1D, HTR1B).
  Serotonin activates HTR3A group (HTR3A, HTR3B, 100156142 [HTR3], 102163598 [HTR3]) by binding.

[Genes]
  ENTPD2 (110258081): adenosinetriphosphatase [K01509; EC 3.6.1.-]
  CHRM3 (100144478): muscarinic acetylcholine receptor M3 [K04131]
  HTR1A (100526081): 5-hydroxytryptamine receptor 1A [K04153]
  HTR1E (102160737): LOW QUALITY PROTEIN: 5-hydroxytryptamine receptor 1E [K04153]
  HTR1F (397187): 5-hydroxytryptamine receptor 1F [K04153]
  HTR1D (397309): 5-hydroxytryptamine receptor 1D [K04153]
  HTR1B (397563): 5-hydroxytryptamine receptor 1B [K04153]
  P2RY1 (503666): P2Y purinoceptor 1 [K04270]
  P2RY4 (450244): P2Y purinoceptor 4 [K04271]
  CACNA1A (100525387): LOW QUALITY PROTEIN: voltage-dependent P/Q-type calcium channel subunit alpha-1A [K04344]
  PRKACB (100623628): cAMP-dependent protein kinase catalytic subunit beta isoform X1 [K04345; EC 2.7.11.11]
  PRKACA (397652): cAMP-dependent protein kinase catalytic subunit alpha isoform X1 [K04345; EC 2.7.11.11]
  GNG13 (100511870): guanine nucleotide-binding protein G(I)/G(S)/G(O) subunit gamma-13 [K04547]
  GRM1 (100625610): metabotropic glutamate receptor 1 isoform X2 [K04603]
  GRM4 (100152616): LOW QUALITY PROTEIN: metabotropic glutamate receptor 4 [K04607]
  GABBR1 (100141417): gamma-aminobutyric acid type B receptor subunit 1 precursor [K04615]
  GABBR2 (100511175): gamma-aminobutyric acid type B receptor subunit 2 [K04615]
  TAS1R1 (100626842): taste receptor type 1 member 1 isoform X1 [K04624]
  TAS1R2 (100913086): taste receptor type 1 member 2 precursor [K04625]
  TAS1R3 (100127440): taste receptor type 1 member 3 precursor [K04626]
  100156142: LOW QUALITY PROTEIN: 5-hydroxytryptamine receptor 3D-like [K04819]
  HTR3A (100625131): 5-hydroxytryptamine receptor 3A [K04819]
  HTR3B (100625976): 5-hydroxytryptamine receptor 3B [K04819]
  102163598: 5-hydroxytryptamine receptor 3C-like [K04819]
  SCNN1A (396608): amiloride-sensitive sodium channel subunit alpha [K04824]
  SCNN1B (100627971): amiloride-sensitive sodium channel subunit beta [K04825]
  SCNN1G (100522244): amiloride-sensitive sodium channel subunit gamma [K04827]
  ASIC2 (100628008): LOW QUALITY PROTEIN: acid-sensing ion channel 2 [K04828]
  SCN2A (100515171): sodium channel protein type 2 subunit alpha isoform X1 [K04834]
  SCN3A (100625056): sodium channel protein type 3 subunit alpha isoform X2 [K04836]
  SCN9A (100516701): sodium channel protein type 9 subunit alpha isoform X1 [K04841]
  CACNA1C (100518733): LOW QUALITY PROTEIN: voltage-dependent L-type calcium channel subunit alpha-1C [K04850]
  KCNK5 (100154866): potassium channel subfamily K member 5 [K04916]
  HCN4 (100156534): potassium/sodium hyperpolarization-activated cyclic nucleotide-gated channel 4 [K04957]
  ITPR3 (100155015): inositol 1,4,5-trisphosphate receptor type 3 isoform X1 [K04960]
  TRPM5 (100533558): transient receptor potential cation channel subfamily M member 5 isoform X1 [K04980]
  PKD2L1 (100154788): LOW QUALITY PROTEIN: polycystic kidney disease 2-like 1 protein [K04990]
  GABRA1 (100516706): LOW QUALITY PROTEIN: gamma-aminobutyric acid receptor subunit alpha-1 [K05175]
  GABRA6 (100516885): gamma-aminobutyric acid receptor subunit alpha-6 isoform X1 [K05175]
  GABRA3 (100517926): gamma-aminobutyric acid receptor subunit alpha-3 isoform X1 [K05175]
  GABRA5 (100520472): gamma-aminobutyric acid receptor subunit alpha-5 isoform X1 [K05175]
  GABRA2 (100622617): gamma-aminobutyric acid receptor subunit alpha-2 isoform X2 [K05175]
  GABRA4 (100622712): gamma-aminobutyric acid receptor subunit alpha-4 isoform X2 [K05175]
  P2RX2 (100736581): P2X purinoceptor 2 isoform X1 [K05216]
  P2RX3 (503656): P2X purinoceptor 3 [K05217]
  PLCB1 (100152679): 1-phosphatidylinositol 4,5-bisphosphate phosphodiesterase beta-1 isoform X1 [K05858; EC 3.1.4.11]
  PLCB2 (100157641): 1-phosphatidylinositol 4,5-bisphosphate phosphodiesterase beta-2 isoform X1 [K05858; EC 3.1.4.11]
  PLCB4 (100516581): 1-phosphatidylinositol 4,5-bisphosphate phosphodiesterase beta-4 isoform X1 [K05858; EC 3.1.4.11]
  PLCB3 (100525148): LOW QUALITY PROTEIN: 1-phosphatidylinositol 4,5-bisphosphate phosphodiesterase beta-3 [K05858; EC 3.1.4.11]
  GNB3 (100154522): guanine nucleotide-binding protein G(I)/G(S)/G(T) subunit beta-3 [K07825]
  ADCY4 (100152067): adenylate cyclase type 4 [K08044; EC 4.6.1.1]
  ADCY6 (100522613): LOW QUALITY PROTEIN: adenylate cyclase type 6 [K08046; EC 4.6.1.1]
  ADCY8 (100622999): adenylate cyclase type 8 isoform X1 [K08048; EC 4.6.1.1]
  100154902: taste receptor type 2 member 20-like [K08474]
  TAS2R42 (100156946): taste receptor type 2 member 42 [K08474]
  TAS2R16 (100513769): taste receptor type 2 member 16 [K08474]
  TAS2R10 (100522675): taste receptor type 2 member 10 [K08474]
  TAS2R9 (100522867): taste receptor type 2 member 9 [K08474]
  TAS2R8 (100523063): LOW QUALITY PROTEIN: taste receptor type 2 member 8 [K08474]
  TAS2R7 (100523246): taste receptor type 2 member 7 [K08474]
  TAS2R41 (100524003): taste receptor type 2 member 41 [K08474]
  TAS2R60 (100524179): taste receptor type 2 member 60 [K08474]
  TAS2R4 (100620853): taste receptor type 2 member 4 [K08474]
  TAS2R3 (100621051): taste receptor type 2 member 3 [K08474]
  TAS2R39 (100621890): taste receptor type 2 member 39 [K08474]
  TAS2R38 (100624167): LOW QUALITY PROTEIN: taste receptor type 2 member 38 [K08474]
  TAS2R40 (106508195): LOW QUALITY PROTEIN: taste receptor type 2 member 40 [K08474]
  TAS2R1 (106508396): taste receptor type 2 member 1 [K08474]
  PDE1A (100152819): calcium/calmodulin-dependent 3',5'-cyclic nucleotide phosphodiesterase 1A isoform X1 [K13755; EC 3.1.4.17]
  PDE1B (100521662): calcium/calmodulin-dependent 3',5'-cyclic nucleotide phosphodiesterase 1B isoform X1 [K13755; EC 3.1.4.17]
  PDE1C (102161696): calcium/calmodulin-dependent 3',5'-cyclic nucleotide phosphodiesterase 1C isoform X1 [K13755; EC 3.1.4.17]
  GNAT3 (100511528): guanine nucleotide-binding protein G(t) subunit alpha-3 isoform X1 [K19729]

Name of this pathway: Taste transduction - Sus scrofa (pig)
KEGG pathway ssc04742
Class: Organismal Systems > Sensory system

Five basic tastes are recognized by humans and most other animals - bitter, sweet, sour, salty and umami. In vertebrates, taste stimuli are detected by taste receptor cells (TRCs). At least three distinct cell types are found in mammalian taste buds : type I cells, type II cells, and type III cells. Type I cells express epithelial sodium channel (ENaC) and are considered to be the major mediator of perception of low salt. In type II cells, transduction of bitter, sweet and umami is mediated by a canonical PLC-beta/IP3-signaling cascade, which culminates in the opening of the TRPM5 ion channel. This produces a depolarization that may allow CALMH1 channels to open and release ATP, which serves as a neurotransmitter to activate closely associated nerve afferents expressing P2X2, P2X3 receptors and adjacent type III cells expressing P2Y4 receptors. Type II taste cells also secrete acetylcholine (ACh) that appears to stimulate muscarinic receptors, specifically M3, on the same or neighboring Type II cells. This muscarinic feedback augments taste-evoked release of ATP. In type III cells, sour taste is initiated when protons enter through apically located proton-selective ion channels: polycystic kidney disease 2-like 1 protein (PKD2L1) and polycystic kidney disease 1-like 3 protein (PKD1L3) channels. Weak acids may also activate sour cells by penetrating the cell membrane and leading to closure of resting K+ channels and membrane depolarization. Further, voltage-gated Ca2+ channels are activated and release vesicular serotonin (5-HT), norepinephrine (NE) and gamma-aminobutyric acid (GABA). 5-HT and GABA provide negative paracrine feedback onto receptor cells by activating 5-HT1A and GABAA, GABAB receptors, respectively. 5-HT also functions as a transmitter between presynaptic cells and the sensory afferent.
